Beta-alanine biosynthesis in Theropithecus gelada

Class: Amino-acid biosynthesis. Proteins placed by automatic annotation (unreviewed entries).

Member: dihydropyrimidine dehydrogenase (NADP(+)) (EC 1.3.1.2). Genes: DPYD (A0A8D2G0R5)
  5,6-dihydrouracil + NADP(+) = uracil + NADPH + H(+) [RHEA:18093]
  5,6-dihydrothymine + NADP(+) = thymine + NADPH + H(+) [RHEA:58284]
